One subsystem of EMBL GEMs Caedibacter varicaedens, a genome-scale metabolic model of Caedibacter varicaedens: 26 reactions and 14 genes.
The model file names no subsystems; reactions are grouped by the subsystem or pathway that their identifiers have in BiGG, VMH, KEGG or MetaCyc, so a group may be only a fragment of its pathway.

1. Chloride transport out via proton antiport (2:1) (periplasm)
   H+ [cytosol] + 2 Chloride [periplasm] → 2 Chloride [cytosol] + H+ [periplasm]
   Genes: WP_062141562.1

2. Cobalt (Co+2) transport out via proton antiport (periplasm)
   Co2+ [cytosol] + H+ [periplasm] → H+ [cytosol] + Co2+ [periplasm]
   Genes: WP_062140473.1

3. Copper transport in via permease (no H+)
   Cu2+ [periplasm] → Cu2+ [cytosol]

4. Fe-enterobactin transport via ABC system (periplasm), EC 3.6.3.34
   ATP [cytosol] + H2O [cytosol] + Fe-enterobactin [periplasm] → ADP [cytosol] + Fe-enterobactin [cytosol] + H+ [cytosol] + Phosphate [cytosol]

5. Fe-enterobactin reduction (Fe(III)-unloading)
   Flavin adenine dinucleotide reduced + 2 Fe-enterobactin → 2 Enterochelin + Flavin adenine dinucleotide oxidized + 2 Fe2+ + 2 H+  (cytosol)

6. Iron (Fe+2) transport out via proton antiport (periplasm)
   Fe2+ [cytosol] + H+ [periplasm] → H+ [cytosol] + Fe2+ [periplasm]
   Genes: WP_062140473.1

7. Iron (II) transport via ABC system (periplasm)
   ATP [cytosol] + H2O [cytosol] + Fe2+ [periplasm] → ADP [cytosol] + Fe2+ [cytosol] + H+ [cytosol] + Phosphate [cytosol]
   Genes: WP_062140443.1 or WP_062140807.1 or WP_062141308.1

8. Enterochelin transport (secretion periplasm)
   Enterochelin [periplasm] + H+ [periplasm] → H+ [cytosol] + Enterochelin [extracellular space]

9. Hydrogen sulfide oxidation
   Hydrogen sulfide + 2 O2 → 2 H+ + Sulfate  (cytosol)

10. Magnesium (Mg+2) ABC transporter (ubtake, periplasm), EC 3.6.3.2
   ATP [cytosol] + H2O [cytosol] + Magnesium [periplasm] → ADP [cytosol] + H+ [cytosol] + Magnesium [cytosol] + Phosphate [cytosol]
   Genes: WP_062140850.1

11. Manganese (Mn+2) transport out via proton antiport (periplasm)
   Mn2+ [cytosol] + H+ [periplasm] → H+ [cytosol] + Mn2+ [periplasm]
   Genes: WP_062140473.1

12. Sodium proton antiporter (H:NA is 2) (periplasm)
   Sodium [cytosol] + 2 H+ [periplasm] → 2 H+ [cytosol] + Sodium [periplasm]
   Genes: WP_075262459.1

13. Sodium transport out via proton antiport (cytoplasm to periplasm)
   Sodium [cytosol] + H+ [periplasm] → H+ [cytosol] + Sodium [periplasm]
   Genes: WP_062140526.1

14. Ammonia reversible transport (periplasm)
   Ammonium [periplasm] ⇌ Ammonium [cytosol]
   Genes: none (spontaneous)

15. Salmochelin S4 Fe III transport via ABC system periplasm
   ATP [cytosol] + H2O [cytosol] + Salmochelin-S4-Fe-III [periplasm] → ADP [cytosol] + H+ [cytosol] + Phosphate [cytosol] + Salmochelin-S4-Fe-III [cytosol]

16. Salmochelin S4 Fe III reduction Fe III unloading
   Flavin adenine dinucleotide reduced + 2 Salmochelin-S4-Fe-III → Flavin adenine dinucleotide oxidized + 2 Fe2+ + 2 H+ + 2 Salmochelin-S4  (cytosol)

17. Salmochelin S4 transport secretion periplasm
   H+ [periplasm] + Salmochelin-S4 [periplasm] → H+ [cytosol] + Salmochelin-S4 [extracellular space]

18. Sulfate transport in via proton symport (periplasm to cytoplasm)
   H+ [periplasm] + Sulfate [periplasm] → H+ [cytosol] + Sulfate [cytosol]

19. Cadmium (Cd+2) transport out via proton antiport (periplasm)
   Cadmium [cytosol] + H+ [periplasm] → H+ [cytosol] + Cadmium [periplasm]
   Genes: WP_062140473.1

20. Cadmium (+2) transport in via permease (no H+)
   Cadmium [periplasm] → Cadmium [cytosol]

21. Potassium transport in via proton symport (periplasm)
   H+ [periplasm] + Potassium [periplasm] → H+ [cytosol] + Potassium [cytosol]
   Genes: WP_062138804.1 or (WP_062138804.1 and WP_062140968.1)

22. Potassium transport out via proton antiport (periplasm)
   Potassium [cytosol] + H+ [periplasm] → H+ [cytosol] + Potassium [periplasm]
   Genes: WP_062140027.1 or WP_062140526.1

23. Nickle (Ni+2) transport out via proton antiport (periplasm)
   Nickel [cytosol] + H+ [periplasm] → H+ [cytosol] + Nickel [periplasm]
   Genes: WP_062140473.1

24. Nickel transport via ABC system (uptake, periplasm), EC 3.6.3.24
   ATP [cytosol] + H2O [cytosol] + Nickel [periplasm] → ADP [cytosol] + H+ [cytosol] + Nickel [cytosol] + Phosphate [cytosol]
   Genes: WP_062140850.1

25. Zinc (Zn+2) transport out via proton antiport (periplasm)
   Zinc [cytosol] + H+ [periplasm] → H+ [cytosol] + Zinc [periplasm]
   Genes: WP_062140473.1

26. Zinc (Zn+2) transport via ABC system (periplasm), EC 3.6.3.5
   ATP [cytosol] + H2O [cytosol] + Zinc [periplasm] → ADP [cytosol] + H+ [cytosol] + Phosphate [cytosol] + Zinc [cytosol]
   Genes: WP_062140240.1 and WP_062140242.1 and WP_062140266.1

Genes: WP_062140473.1, WP_062141562.1, WP_062140443.1, WP_062140807.1, WP_062141308.1, WP_062138804.1, WP_062140968.1, WP_062140027.1, WP_062140526.1, WP_062140850.1, WP_075262459.1, WP_062140240.1, WP_062140242.1, WP_062140266.1

Subsystem: Inorganic Ion Transport and Metabolism